MapMan bin: Lipid metabolism > lipid degradation > fatty acid degradation > glyoxylate cycle > aconitase
Species: Aegilops tauschii
Database: MapMan bin assignment (PLAZA 5.0)
Identifier: 5.7.3.6.2
Parent bin: Lipid metabolism > lipid degradation > fatty acid degradation > glyoxylate cycle

Genes assigned to this bin (4):
AET3Gv20416800, AET4Gv20784000, AET6Gv20969300, AET7Gv20554500
